Glyma.11G036400 targets (part 2 of 2)
Glycine max, PlantRegMap

Method: promoter scan with the factor's binding motif, no further support

Genes with the motif in their promoter, continued:
Glyma.10G173500, Glyma.10G173600, Glyma.10G174100, Glyma.10G176400, Glyma.10G177600, Glyma.10G180400, Glyma.10G181300, Glyma.10G187000, Glyma.10G189600, Glyma.10G190000, Glyma.10G190400, Glyma.10G193300, Glyma.10G201900, Glyma.10G202400, Glyma.10G202900, Glyma.10G205200, Glyma.10G206000, Glyma.10G206900, Glyma.10G209300, Glyma.10G211600, Glyma.10G213300, Glyma.10G220500, Glyma.10G222800, Glyma.10G224200, Glyma.10G226900,
Glyma.10G227000, Glyma.10G228700, Glyma.10G234500, Glyma.10G234700, Glyma.10G237200, Glyma.10G237600, Glyma.10G237800, Glyma.10G239500, Glyma.10G241100, Glyma.10G241600, Glyma.10G244200, Glyma.10G245300, Glyma.10G245700, Glyma.10G247000, Glyma.10G247500, Glyma.10G252800, Glyma.10G254900, Glyma.10G260700, Glyma.10G263300, Glyma.10G264200, Glyma.10G264700, Glyma.10G268700, Glyma.10G269800, Glyma.10G269900, Glyma.10G270200,
Glyma.10G271700, Glyma.10G271800, Glyma.10G273500, Glyma.10G274800, Glyma.10G275100, Glyma.10G275600, Glyma.10G280200, Glyma.10G280300, Glyma.10G280600, Glyma.10G280800, Glyma.10G286300, Glyma.10G286400, Glyma.10G292100, Glyma.10G292600, Glyma.10G294600, Glyma.10G296100, Glyma.10G297100, Glyma.10G298700, Glyma.10G298900, Glyma.11G000300, Glyma.11G002100, Glyma.11G004700, Glyma.11G004800, Glyma.11G005100, Glyma.11G006500,
Glyma.11G007500, Glyma.11G009900, Glyma.11G010100, Glyma.11G010600, Glyma.11G010800, Glyma.11G010900, Glyma.11G011100, Glyma.11G014500, Glyma.11G015000, Glyma.11G016500, Glyma.11G016600, Glyma.11G017300, Glyma.11G019200, Glyma.11G020000, Glyma.11G021700, Glyma.11G027800, Glyma.11G033400, Glyma.11G035700, Glyma.11G037500, Glyma.11G037800, Glyma.11G043100, Glyma.11G045000, Glyma.11G046900, Glyma.11G047100, Glyma.11G051900,
Glyma.11G052300, Glyma.11G053600, Glyma.11G054400, Glyma.11G055100, Glyma.11G059900, Glyma.11G060300, Glyma.11G060900, Glyma.11G061000, Glyma.11G062200, Glyma.11G067800, Glyma.11G068200, Glyma.11G068600, Glyma.11G075500, Glyma.11G076500, Glyma.11G078900, Glyma.11G084800, Glyma.11G090100, Glyma.11G093200, Glyma.11G097600, Glyma.11G099500, Glyma.11G100000, Glyma.11G105900, Glyma.11G110800, Glyma.11G112400, Glyma.11G112700,
Glyma.11G114300, Glyma.11G118900, Glyma.11G122400, Glyma.11G125900, Glyma.11G126400, Glyma.11G128100, Glyma.11G131200, Glyma.11G131500, Glyma.11G132100, Glyma.11G133400, Glyma.11G137700, Glyma.11G138000, Glyma.11G138700, Glyma.11G141200, Glyma.11G141400, Glyma.11G141600, Glyma.11G144700, Glyma.11G146300, Glyma.11G146700, Glyma.11G148000, Glyma.11G148300, Glyma.11G149700, Glyma.11G151500, Glyma.11G152300, Glyma.11G152600,
Glyma.11G153500, Glyma.11G154000, Glyma.11G154200, Glyma.11G155000, Glyma.11G158900, Glyma.11G164600, Glyma.11G166700, Glyma.11G168500, Glyma.11G172800, Glyma.11G175000, Glyma.11G176600, Glyma.11G178200, Glyma.11G181600, Glyma.11G189400, Glyma.11G190200, Glyma.11G190400, Glyma.11G192700, Glyma.11G192800, Glyma.11G194800, Glyma.11G194900, Glyma.11G196200, Glyma.11G199900, Glyma.11G207100, Glyma.11G208400, Glyma.11G208500,
Glyma.11G209100, Glyma.11G215000, Glyma.11G228700, Glyma.11G229200, Glyma.11G230300, Glyma.11G230800, Glyma.11G232900, Glyma.11G234400, Glyma.11G234600, Glyma.11G236300, Glyma.11G237700, Glyma.11G237800, Glyma.11G239000, Glyma.11G240700, Glyma.11G240900, Glyma.11G242700, Glyma.11G247500, Glyma.11G252300, Glyma.12G000800, Glyma.12G001800, Glyma.12G009700, Glyma.12G009900, Glyma.12G013400, Glyma.12G014500, Glyma.12G015500,
Glyma.12G018100, Glyma.12G020700, Glyma.12G022100, Glyma.12G022300, Glyma.12G024900, Glyma.12G028800, Glyma.12G036500, Glyma.12G040200, Glyma.12G046000, Glyma.12G047300, Glyma.12G048300, Glyma.12G054600, Glyma.12G055500, Glyma.12G056800, Glyma.12G057300, Glyma.12G058400, Glyma.12G058800, Glyma.12G059000, Glyma.12G061900, Glyma.12G062100, Glyma.12G063600, Glyma.12G072900, Glyma.12G077900, Glyma.12G078200, Glyma.12G079600,
Glyma.12G081800, Glyma.12G082100, Glyma.12G082300, Glyma.12G083500, Glyma.12G084100, Glyma.12G084900, Glyma.12G085400, Glyma.12G088000, Glyma.12G091600, Glyma.12G091900, Glyma.12G093600, Glyma.12G095700, Glyma.12G096800, Glyma.12G097200, Glyma.12G097600, Glyma.12G101600, Glyma.12G104700, Glyma.12G108800, Glyma.12G112200, Glyma.12G114800, Glyma.12G116500, Glyma.12G117100, Glyma.12G119000, Glyma.12G120100, Glyma.12G123900,
Glyma.12G125500, Glyma.12G129800, Glyma.12G130400, Glyma.12G130900, Glyma.12G132900, Glyma.12G133100, Glyma.12G135000, Glyma.12G137100, Glyma.12G137300, Glyma.12G139800, Glyma.12G141100, Glyma.12G142700, Glyma.12G145800, Glyma.12G149100, Glyma.12G149600, Glyma.12G152700, Glyma.12G152900, Glyma.12G153000, Glyma.12G154200, Glyma.12G155900, Glyma.12G157800, Glyma.12G158100, Glyma.12G164300, Glyma.12G165000, Glyma.12G167900,
Glyma.12G170300, Glyma.12G176300, Glyma.12G176800, Glyma.12G178200, Glyma.12G182000, Glyma.12G183000, Glyma.12G183700, Glyma.12G186900, Glyma.12G187500, Glyma.12G189100, Glyma.12G189700, Glyma.12G190000, Glyma.12G192500, Glyma.12G203700, Glyma.12G210900, Glyma.12G213400, Glyma.12G213600, Glyma.12G214400, Glyma.12G218400, Glyma.12G218900, Glyma.12G219500, Glyma.12G223900, Glyma.12G235400, Glyma.12G235500, Glyma.12G235800,
Glyma.12G237200, Glyma.12G240300, Glyma.12G241700, Glyma.13G003700, Glyma.13G005800, Glyma.13G009300, Glyma.13G009800, Glyma.13G011100, Glyma.13G011800, Glyma.13G012400, Glyma.13G013600, Glyma.13G014600, Glyma.13G016400, Glyma.13G018100, Glyma.13G020100, Glyma.13G020400, Glyma.13G021700, Glyma.13G022500, Glyma.13G025400, Glyma.13G026100, Glyma.13G027900, Glyma.13G030100, Glyma.13G030900, Glyma.13G034100, Glyma.13G035800,
Glyma.13G038300, Glyma.13G038800, Glyma.13G040400, Glyma.13G040600, Glyma.13G041800, Glyma.13G042500, Glyma.13G044200, Glyma.13G046300, Glyma.13G049500, Glyma.13G053900, Glyma.13G054300, Glyma.13G055500, Glyma.13G057100, Glyma.13G057200, Glyma.13G060300, Glyma.13G069400, Glyma.13G070500, Glyma.13G071400, Glyma.13G072800, Glyma.13G073300, Glyma.13G073900, Glyma.13G076300, Glyma.13G077900, Glyma.13G081400, Glyma.13G083800,
Glyma.13G087500, Glyma.13G088700, Glyma.13G095600, Glyma.13G095900, Glyma.13G101200, Glyma.13G101500, Glyma.13G103200, Glyma.13G103900, Glyma.13G107900, Glyma.13G108300, Glyma.13G108800, Glyma.13G120000, Glyma.13G124600, Glyma.13G124800, Glyma.13G125400, Glyma.13G127400, Glyma.13G127900, Glyma.13G134600, Glyma.13G134800, Glyma.13G139100, Glyma.13G139300, Glyma.13G143800, Glyma.13G144500, Glyma.13G146500, Glyma.13G146900,
Glyma.13G147000, Glyma.13G147100, Glyma.13G147500, Glyma.13G148600, Glyma.13G153500, Glyma.13G154200, Glyma.13G159100, Glyma.13G159900, Glyma.13G161100, Glyma.13G162200, Glyma.13G164500, Glyma.13G169100, Glyma.13G171200, Glyma.13G173100, Glyma.13G174100, Glyma.13G175900, Glyma.13G176900, Glyma.13G177800, Glyma.13G180100, Glyma.13G180500, Glyma.13G181200, Glyma.13G184600, Glyma.13G185900, Glyma.13G187500, Glyma.13G190100,
Glyma.13G190400, Glyma.13G192600, Glyma.13G192700, Glyma.13G204300, Glyma.13G208700, Glyma.13G209300, Glyma.13G210100, Glyma.13G211300, Glyma.13G213700, Glyma.13G215200, Glyma.13G215900, Glyma.13G216700, Glyma.13G216800, Glyma.13G221200, Glyma.13G228100, Glyma.13G239900, Glyma.13G240000, Glyma.13G242300, Glyma.13G245000, Glyma.13G245600, Glyma.13G248100, Glyma.13G254000, Glyma.13G256200, Glyma.13G256600, Glyma.13G258500,
Glyma.13G259300, Glyma.13G262400, Glyma.13G266600, Glyma.13G277500, Glyma.13G278100, Glyma.13G282800, Glyma.13G287800, Glyma.13G288100, Glyma.13G293700, Glyma.13G295400, Glyma.13G297100, Glyma.13G300700, Glyma.13G309900, Glyma.13G312000, Glyma.13G312200, Glyma.13G312500, Glyma.13G317300, Glyma.13G318000, Glyma.13G321600, Glyma.13G322300, Glyma.13G325300, Glyma.13G333100, Glyma.13G334200, Glyma.13G334700, Glyma.13G337200,
Glyma.13G337700, Glyma.13G347900, Glyma.13G349400, Glyma.13G353500, Glyma.13G358700, Glyma.13G361600, Glyma.13G363200, Glyma.13G366400, Glyma.13G366900, Glyma.13G367000, Glyma.13G367800, Glyma.13G367900, Glyma.13G369000, Glyma.13G370000, Glyma.13G371000, Glyma.13G371200, Glyma.13G371500, Glyma.13G371700, Glyma.13G371900, Glyma.13G372800, Glyma.14G001100, Glyma.14G004600, Glyma.14G009400, Glyma.14G009500, Glyma.14G013000,
Glyma.14G015400, Glyma.14G019200, Glyma.14G021900, Glyma.14G022200, Glyma.14G026500, Glyma.14G026900, Glyma.14G030100, Glyma.14G031500, Glyma.14G034200, Glyma.14G035000, Glyma.14G037000, Glyma.14G043100, Glyma.14G044100, Glyma.14G048000, Glyma.14G049500, Glyma.14G052000, Glyma.14G054100, Glyma.14G054500, Glyma.14G054600, Glyma.14G058600, Glyma.14G059200, Glyma.14G060900, Glyma.14G061000, Glyma.14G062000, Glyma.14G067900,
Glyma.14G068300, Glyma.14G069000, Glyma.14G075400, Glyma.14G081100, Glyma.14G084500, Glyma.14G084600, Glyma.14G084800, Glyma.14G087800, Glyma.14G091100, Glyma.14G092800, Glyma.14G093400, Glyma.14G094900, Glyma.14G096700, Glyma.14G097000, Glyma.14G097800, Glyma.14G100200, Glyma.14G102400, Glyma.14G104600, Glyma.14G105600, Glyma.14G107000, Glyma.14G107200, Glyma.14G108000, Glyma.14G109900, Glyma.14G112600, Glyma.14G114700,
Glyma.14G115100, Glyma.14G115400, Glyma.14G115900, Glyma.14G116200, Glyma.14G116800, Glyma.14G119200, Glyma.14G120900, Glyma.14G122900, Glyma.14G125600, Glyma.14G132300, Glyma.14G132500, Glyma.14G133900, Glyma.14G136000, Glyma.14G138100, Glyma.14G139800, Glyma.14G142700, Glyma.14G144200, Glyma.14G146100, Glyma.14G147800, Glyma.14G152700, Glyma.14G158400, Glyma.14G162300, Glyma.14G162700, Glyma.14G163500, Glyma.14G167700,
Glyma.14G168200, Glyma.14G170700, Glyma.14G173300, Glyma.14G176500, Glyma.14G177400, Glyma.14G182100, Glyma.14G182800, Glyma.14G184700, Glyma.14G188100, Glyma.14G189400, Glyma.14G193600, Glyma.14G195100, Glyma.14G195300, Glyma.14G196400, Glyma.14G199800, Glyma.14G202100, Glyma.14G207000, Glyma.14G207300, Glyma.14G208300, Glyma.14G209100, Glyma.14G212300, Glyma.14G212500, Glyma.14G217000, Glyma.14G221800, Glyma.14G223400,
Glyma.15G001300, Glyma.15G007700, Glyma.15G009500, Glyma.15G015100, Glyma.15G016000, Glyma.15G020100, Glyma.15G020800, Glyma.15G026100, Glyma.15G026400, Glyma.15G038000, Glyma.15G039000, Glyma.15G039500, Glyma.15G044100, Glyma.15G045000, Glyma.15G045400, Glyma.15G045600, Glyma.15G047500, Glyma.15G050600, Glyma.15G053000, Glyma.15G056200, Glyma.15G056900, Glyma.15G057000, Glyma.15G057800, Glyma.15G058600, Glyma.15G060300,
Glyma.15G061500, Glyma.15G064300, Glyma.15G064400, Glyma.15G067200, Glyma.15G068700, Glyma.15G070600, Glyma.15G072200, Glyma.15G074800, Glyma.15G075900, Glyma.15G076600, Glyma.15G082800, Glyma.15G082900, Glyma.15G084600, Glyma.15G092700, Glyma.15G095700, Glyma.15G098000, Glyma.15G098200, Glyma.15G099300, Glyma.15G102700, Glyma.15G104700, Glyma.15G108900, Glyma.15G112600, Glyma.15G113600, Glyma.15G114100, Glyma.15G119300,
Glyma.15G122800, Glyma.15G126700, Glyma.15G130400, Glyma.15G136300, Glyma.15G136600, Glyma.15G138600, Glyma.15G139900, Glyma.15G141000, Glyma.15G147300, Glyma.15G149300, Glyma.15G150000, Glyma.15G153600, Glyma.15G154500, Glyma.15G156600, Glyma.15G157200, Glyma.15G167800, Glyma.15G170200, Glyma.15G173200, Glyma.15G173600, Glyma.15G177000, Glyma.15G185800, Glyma.15G186700, Glyma.15G190300, Glyma.15G191800, Glyma.15G192300,
Glyma.15G194500, Glyma.15G196400, Glyma.15G197400, Glyma.15G198700, Glyma.15G199100, Glyma.15G199500, Glyma.15G201200, Glyma.15G207300, Glyma.15G207800, Glyma.15G210700, Glyma.15G211600, Glyma.15G212600, Glyma.15G215600, Glyma.15G217700, Glyma.15G218100, Glyma.15G218800, Glyma.15G219300, Glyma.15G221700, Glyma.15G222000, Glyma.15G222700, Glyma.15G227500, Glyma.15G231600, Glyma.15G231700, Glyma.15G233700, Glyma.15G237600,
Glyma.15G238300, Glyma.15G240400, Glyma.15G241500, Glyma.15G243000, Glyma.15G244600, Glyma.15G245600, Glyma.15G249800, Glyma.15G264900, Glyma.15G268600, Glyma.15G269000, Glyma.15G269300, Glyma.15G272300, Glyma.15G272500, Glyma.15G272800, Glyma.15G275800, Glyma.16G000800, Glyma.16G002100, Glyma.16G002200, Glyma.16G003800, Glyma.16G004800, Glyma.16G005400, Glyma.16G006200, Glyma.16G008100, Glyma.16G009200, Glyma.16G011600,
Glyma.16G012200, Glyma.16G016900, Glyma.16G018600, Glyma.16G020200, Glyma.16G021900, Glyma.16G031600, Glyma.16G031700, Glyma.16G036200, Glyma.16G036600, Glyma.16G041000, Glyma.16G042400, Glyma.16G043200, Glyma.16G047500, Glyma.16G050400, Glyma.16G050500, Glyma.16G051200, Glyma.16G056100, Glyma.16G058400, Glyma.16G059400, Glyma.16G063300, Glyma.16G066800, Glyma.16G067300, Glyma.16G069400, Glyma.16G071300, Glyma.16G071800,
Glyma.16G072700, Glyma.16G078700, Glyma.16G081400, Glyma.16G083500, Glyma.16G092500, Glyma.16G092800, Glyma.16G095700, Glyma.16G097600, Glyma.16G099000, Glyma.16G099100, Glyma.16G099300, Glyma.16G099900, Glyma.16G101400, Glyma.16G102300, Glyma.16G106200, Glyma.16G106300, Glyma.16G109600, Glyma.16G110300, Glyma.16G110800, Glyma.16G111500, Glyma.16G112800, Glyma.16G113200, Glyma.16G113800, Glyma.16G116000, Glyma.16G118200,
Glyma.16G118700, Glyma.16G121200, Glyma.16G125300, Glyma.16G125400, Glyma.16G125800, Glyma.16G126000, Glyma.16G126300, Glyma.16G126800, Glyma.16G132700, Glyma.16G133100, Glyma.16G138300, Glyma.16G140000, Glyma.16G141900, Glyma.16G144300, Glyma.16G144600, Glyma.16G150900, Glyma.16G155100, Glyma.16G156900, Glyma.16G158500, Glyma.16G162200, Glyma.16G164700, Glyma.16G167600, Glyma.16G169900, Glyma.16G170800, Glyma.16G171100,
Glyma.16G171200, Glyma.16G171400, Glyma.16G171500, Glyma.16G171900, Glyma.16G172000, Glyma.16G172100, Glyma.16G178800, Glyma.16G180200, Glyma.16G181800, Glyma.16G183900, Glyma.16G186000, Glyma.16G187100, Glyma.16G188200, Glyma.16G192100, Glyma.16G193000, Glyma.16G194800, Glyma.16G194900, Glyma.16G195000, Glyma.16G195600, Glyma.16G195700, Glyma.16G197500, Glyma.16G199100, Glyma.16G200500, Glyma.16G216600, Glyma.16G217800,
Glyma.16G218400, Glyma.16G219900, Glyma.16G221500, Glyma.17G000500, Glyma.17G002100, Glyma.17G004600, Glyma.17G004800, Glyma.17G006000, Glyma.17G006900, Glyma.17G008100, Glyma.17G010800, Glyma.17G020100, Glyma.17G022600, Glyma.17G024500, Glyma.17G026200, Glyma.17G026300, Glyma.17G027800, Glyma.17G040100, Glyma.17G041600, Glyma.17G042000, Glyma.17G043700, Glyma.17G047700, Glyma.17G049000, Glyma.17G051100, Glyma.17G054900,
Glyma.17G055200, Glyma.17G055400, Glyma.17G057000, Glyma.17G057500, Glyma.17G057900, Glyma.17G060100, Glyma.17G062400, Glyma.17G064300, Glyma.17G070100, Glyma.17G075800, Glyma.17G084000, Glyma.17G085300, Glyma.17G087400, Glyma.17G091100, Glyma.17G091200, Glyma.17G094300, Glyma.17G095200, Glyma.17G095500, Glyma.17G096600, Glyma.17G098000, Glyma.17G098200, Glyma.17G098700, Glyma.17G103100, Glyma.17G105000, Glyma.17G108000,
Glyma.17G108100, Glyma.17G117000, Glyma.17G129500, Glyma.17G129600, Glyma.17G135200, Glyma.17G135900, Glyma.17G141400, Glyma.17G145400, Glyma.17G149600, Glyma.17G155400, Glyma.17G162000, Glyma.17G162200, Glyma.17G162400, Glyma.17G165200, Glyma.17G168300, Glyma.17G169400, Glyma.17G172800, Glyma.17G174400, Glyma.17G174500, Glyma.17G176300, Glyma.17G177300, Glyma.17G177600, Glyma.17G178200, Glyma.17G179900, Glyma.17G181900,
Glyma.17G186200, Glyma.17G186600, Glyma.17G187400, Glyma.17G187900, Glyma.17G188500, Glyma.17G188700, Glyma.17G189500, Glyma.17G194100, Glyma.17G194700, Glyma.17G194800, Glyma.17G195600, Glyma.17G196400, Glyma.17G199400, Glyma.17G199700, Glyma.17G203000, Glyma.17G204000, Glyma.17G208300, Glyma.17G209500, Glyma.17G211600, Glyma.17G212000, Glyma.17G212900, Glyma.17G213300, Glyma.17G213500, Glyma.17G214300, Glyma.17G214800,
Glyma.17G219700, Glyma.17G221300, Glyma.17G224700, Glyma.17G225800, Glyma.17G226600, Glyma.17G226800, Glyma.17G227400, Glyma.17G230800, Glyma.17G231300, Glyma.17G231400, Glyma.17G232000, Glyma.17G232100, Glyma.17G235400, Glyma.17G238100, Glyma.17G238600, Glyma.17G239600, Glyma.17G239900, Glyma.17G240200, Glyma.17G242800, Glyma.17G248900, Glyma.17G251300, Glyma.17G254400, Glyma.17G254900, Glyma.17G255000, Glyma.17G256100,
Glyma.17G257000, Glyma.17G262200, Glyma.18G002000, Glyma.18G003100, Glyma.18G003500, Glyma.18G006200, Glyma.18G009800, Glyma.18G018800, Glyma.18G019200, Glyma.18G023500, Glyma.18G026600, Glyma.18G026800, Glyma.18G034200, Glyma.18G035100, Glyma.18G040200, Glyma.18G044700, Glyma.18G047900, Glyma.18G048600, Glyma.18G051700, Glyma.18G054700, Glyma.18G057200, Glyma.18G059400, Glyma.18G060400, Glyma.18G062800, Glyma.18G064600,
Glyma.18G066400, Glyma.18G071000, Glyma.18G071500, Glyma.18G076100, Glyma.18G076200, Glyma.18G078300, Glyma.18G081300, Glyma.18G085400, Glyma.18G089800, Glyma.18G090500, Glyma.18G093100, Glyma.18G095900, Glyma.18G096000, Glyma.18G099100, Glyma.18G099300, Glyma.18G100600, Glyma.18G103000, Glyma.18G107200, Glyma.18G112000, Glyma.18G113800, Glyma.18G113900, Glyma.18G114700, Glyma.18G117100, Glyma.18G118000, Glyma.18G119100,
Glyma.18G121800, Glyma.18G126600, Glyma.18G126800, Glyma.18G128100, Glyma.18G129500, Glyma.18G130300, Glyma.18G131900, Glyma.18G132900, Glyma.18G135100, Glyma.18G136300, Glyma.18G136900, Glyma.18G138800, Glyma.18G143600, Glyma.18G148400, Glyma.18G150300, Glyma.18G151800, Glyma.18G152600, Glyma.18G153800, Glyma.18G156900, Glyma.18G159000, Glyma.18G163900, Glyma.18G164600, Glyma.18G166800, Glyma.18G174900, Glyma.18G175200,
Glyma.18G176700, Glyma.18G177000, Glyma.18G179400, Glyma.18G180100, Glyma.18G180200, Glyma.18G185700, Glyma.18G188000, Glyma.18G189500, Glyma.18G193000, Glyma.18G194000, Glyma.18G198500, Glyma.18G201500, Glyma.18G203200, Glyma.18G205900, Glyma.18G206300, Glyma.18G206900, Glyma.18G207700, Glyma.18G210800, Glyma.18G213400, Glyma.18G214100, Glyma.18G216600, Glyma.18G217000, Glyma.18G226200, Glyma.18G226400, Glyma.18G227700,
Glyma.18G229300, Glyma.18G233800, Glyma.18G239400, Glyma.18G239800, Glyma.18G244600, Glyma.18G245800, Glyma.18G249200, Glyma.18G251700, Glyma.18G251900, Glyma.18G252300, Glyma.18G253900, Glyma.18G254600, Glyma.18G254700, Glyma.18G255100, Glyma.18G256100, Glyma.18G258000, Glyma.18G261200, Glyma.18G262500, Glyma.18G265200, Glyma.18G268000, Glyma.18G269100, Glyma.18G270700, Glyma.18G270800, Glyma.18G271000, Glyma.18G272600,
Glyma.18G275600, Glyma.18G276200, Glyma.18G278000, Glyma.18G281100, Glyma.18G282900, Glyma.18G285800, Glyma.18G288400, Glyma.18G288900, Glyma.18G289400, Glyma.18G293000, Glyma.18G297800, Glyma.18G299100, Glyma.18G302000, Glyma.18G302200, Glyma.19G010300, Glyma.19G010600, Glyma.19G011100, Glyma.19G012500, Glyma.19G018800, Glyma.19G021700, Glyma.19G026200, Glyma.19G026500, Glyma.19G027600, Glyma.19G030000, Glyma.19G031800,
Glyma.19G034800, Glyma.19G035000, Glyma.19G038400, Glyma.19G044100, Glyma.19G044900, Glyma.19G046100, Glyma.19G050200, Glyma.19G063400, Glyma.19G065200, Glyma.19G065600, Glyma.19G066600, Glyma.19G066800, Glyma.19G068100, Glyma.19G068700, Glyma.19G070100, Glyma.19G072400, Glyma.19G072600, Glyma.19G073600, Glyma.19G075800, Glyma.19G078400, Glyma.19G079500, Glyma.19G080700, Glyma.19G082500, Glyma.19G082600, Glyma.19G083700,
Glyma.19G084600, Glyma.19G088800, Glyma.19G090600, Glyma.19G090900, Glyma.19G091100, Glyma.19G092100, Glyma.19G097200, Glyma.19G099300, Glyma.19G099800, Glyma.19G103200, Glyma.19G105800, Glyma.19G107600, Glyma.19G109400, Glyma.19G109900, Glyma.19G110800, Glyma.19G111800, Glyma.19G114400, Glyma.19G115700, Glyma.19G116600, Glyma.19G118200, Glyma.19G122000, Glyma.19G123400, Glyma.19G125000, Glyma.19G126200, Glyma.19G127100,
Glyma.19G129000, Glyma.19G134400, Glyma.19G135000, Glyma.19G142600, Glyma.19G145300, Glyma.19G147100, Glyma.19G150500, Glyma.19G150900, Glyma.19G151400, Glyma.19G152800, Glyma.19G154400, Glyma.19G155400, Glyma.19G159000, Glyma.19G159500, Glyma.19G160600, Glyma.19G163200, Glyma.19G165100, Glyma.19G165400, Glyma.19G172000, Glyma.19G172300, Glyma.19G172700, Glyma.19G173500, Glyma.19G175000, Glyma.19G175700, Glyma.19G176900,
Glyma.19G177800, Glyma.19G178500, Glyma.19G184600, Glyma.19G188000, Glyma.19G194000, Glyma.19G203300, Glyma.19G205200, Glyma.19G206100, Glyma.19G211500, Glyma.19G212200, Glyma.19G213700, Glyma.19G215100, Glyma.19G215500, Glyma.19G216600, Glyma.19G218900, Glyma.19G220100, Glyma.19G227100, Glyma.19G229100, Glyma.19G229600, Glyma.19G231900, Glyma.19G233900, Glyma.19G237700, Glyma.19G237900, Glyma.19G239600, Glyma.19G240300,
Glyma.19G240900, Glyma.19G245600, Glyma.19G245800, Glyma.19G246500, Glyma.19G247200, Glyma.19G247700, Glyma.19G249000, Glyma.19G250000, Glyma.19G260400, Glyma.19G261800, Glyma.19G262200, Glyma.20G000900, Glyma.20G002200, Glyma.20G005700, Glyma.20G007500, Glyma.20G008400, Glyma.20G009900, Glyma.20G010900, Glyma.20G011700, Glyma.20G015600, Glyma.20G016100, Glyma.20G016500, Glyma.20G016600, Glyma.20G018300, Glyma.20G019900,
Glyma.20G021500, Glyma.20G021600, Glyma.20G022300, Glyma.20G027000, Glyma.20G032800, Glyma.20G035400, Glyma.20G036900, Glyma.20G037300, Glyma.20G038000, Glyma.20G040200, Glyma.20G044000, Glyma.20G044600, Glyma.20G045000, Glyma.20G047800, Glyma.20G048500, Glyma.20G051000, Glyma.20G055500, Glyma.20G056800, Glyma.20G057000, Glyma.20G061500, Glyma.20G065600, Glyma.20G067500, Glyma.20G070300, Glyma.20G070800, Glyma.20G073300,
Glyma.20G073900, Glyma.20G074600, Glyma.20G075100, Glyma.20G076600, Glyma.20G080300, Glyma.20G081500, Glyma.20G083100, Glyma.20G084400, Glyma.20G086600, Glyma.20G092200, Glyma.20G095200, Glyma.20G096200, Glyma.20G096800, Glyma.20G098200, Glyma.20G103400, Glyma.20G104400, Glyma.20G106100, Glyma.20G112600, Glyma.20G114700, Glyma.20G117300, Glyma.20G122300, Glyma.20G127700, Glyma.20G127800, Glyma.20G129300, Glyma.20G130500,
Glyma.20G130800, Glyma.20G134200, Glyma.20G134900, Glyma.20G136600, Glyma.20G136800, Glyma.20G139700, Glyma.20G141500, Glyma.20G144300, Glyma.20G147300, Glyma.20G147600, Glyma.20G148800, Glyma.20G152600, Glyma.20G154500, Glyma.20G154700, Glyma.20G156700, Glyma.20G159100, Glyma.20G159600, Glyma.20G159800, Glyma.20G162200, Glyma.20G163700, Glyma.20G163900, Glyma.20G165500, Glyma.20G167100, Glyma.20G170400, Glyma.20G174100,
Glyma.20G174200, Glyma.20G174500, Glyma.20G175300, Glyma.20G177100, Glyma.20G189400, Glyma.20G191800, Glyma.20G193200, Glyma.20G196400, Glyma.20G200300, Glyma.20G205000, Glyma.20G210300, Glyma.20G219400, Glyma.20G222200, Glyma.20G222400, Glyma.20G222500, Glyma.20G223300, Glyma.20G225900, Glyma.20G229300, Glyma.20G229400, Glyma.20G233800, Glyma.20G237000, Glyma.20G237100, Glyma.20G237200, Glyma.20G241400, Glyma.20G246000,
Glyma.20G246500, Glyma.U006200, Glyma.U006500, Glyma.U007200, Glyma.U007500, Glyma.U008100, Glyma.U009600, Glyma.U009800, Glyma.U012100, Glyma.U012400, Glyma.U013400, Glyma.U015500, Glyma.U015700, Glyma.U017200, Glyma.U018700, Glyma.U019500, Glyma.U022500, Glyma.U022800, Glyma.U023300, Glyma.U025400, Glyma.U025500, Glyma.U033200, Glyma.U036000, Glyma.U039700, Glyma.U041100,
Glyma.U041600, Glyma.U043600, Glyma.U044200
